Glycerolipid metabolism - Streptomyces koelreuteriae
KEGG pathway skg00561
Organism: Streptomyces koelreuteriae (Prokaryotes > Bacteria > Actinomycetota > Streptomyces)
The steps and any description are KEGG's general ones. This genome's genes are matched to them by orthology.
Class: Metabolism > Lipid metabolism

[Reactions]
  1-Acyl-sn-glycerol 3-phosphate => Phosphatidate. Phosphatidate + CoA <=> 1-Acyl-sn-glycerol 3-phosphate + Acyl-CoA (R02241, EC 2.3.1.51). Catalysed by 1-acyl-sn-glycerol-3-phosphate acyltransferase: KJK29_28295, KJK29_30445, KJK29_31510, KJK29_33330.
  1,2-Diacyl-sn-glycerol => Triacylglycerol. Triacylglycerol + CoA <=> 1,2-Diacyl-sn-glycerol + Acyl-CoA (R02251, EC 2.3.1.20). Catalysed by wax synthase / diacylglycerol O-acyltransferase: KJK29_03420.
  sn-Glycerol 3-phosphate => Glycerol. sn-Glycerol 3-phosphate + H2O <=> Glycerol + Orthophosphate (R00841, EC 3.1.3.21). Catalysed by glycerol-1-phosphatase: KJK29_30310.
  Glycerol => sn-Glycerol 3-phosphate. ATP + Glycerol <=> ADP + sn-Glycerol 3-phosphate (R00847, EC 2.7.1.30). Catalysed by glycerol kinase: glpK (KJK29_31030), glpK (KJK29_32440).
  1,2-Diacyl-sn-glycerol => Phosphatidate. ATP + 1,2-Diacyl-sn-glycerol <=> ADP + Phosphatidate (R02240, EC 2.7.1.107). Catalysed by diacylglycerol kinase (ATP): KJK29_31175.
  Digalactosyl-diacylglycerol => 1,2-Diacyl-3-beta-D-galactosyl-sn-glycerol. Digalactosyl-diacylglycerol + H2O <=> 1,2-Diacyl-3-beta-D-galactosyl-sn-glycerol + D-Galactose (R04470, EC 3.2.1.22). Catalysed by alpha-galactosidase: KJK29_04140, KJK29_34115, KJK29_35630.
  Glycerone => Glycerone phosphate. Phosphoenolpyruvate + Glycerone <=> Pyruvate + Glycerone phosphate (R01012, EC 2.7.1.121). Catalysed by phosphoenolpyruvate---glycerone phosphotransferase subunit DhaK: dhaK (KJK29_36800); phosphoenolpyruvate---glycerone phosphotransferase subunit DhaL: dhaL (KJK29_36795); phosphoenolpyruvate---glycerone phosphotransferase subunit DhaM: KJK29_36790.
  D-Glyceraldehyde <=> D-Glycerate. D-Glyceraldehyde + NAD+ + H2O <=> D-Glycerate + NADH + H+ (R01752, EC 1.2.1.3). Catalysed by aldehyde dehydrogenase (NAD+): KJK29_12810, KJK29_16235, KJK29_27105, KJK29_30750, KJK29_36535.
  D-Glycerate => 2-Phospho-D-glycerate. D-Glycerate + ATP <=> 2-Phospho-D-glycerate + ADP (R08572, EC 2.7.1.165). Catalysed by glycerate 2-kinase: KJK29_05590, KJK29_08095, KJK29_28165.
  Glycerol <=> D-Glyceraldehyde. Glycerol + NADP+ <=> D-Glyceraldehyde + NADPH + H+ (R01041, EC 1.1.1.2). Catalysed by alcohol dehydrogenase (NADP+): KJK29_12680.
